MapMan bin: Cytoskeleton organisation > nuclear dynamics > nuclear shape determination > regulatory factor (SUN3/4/5)
Species: Solanum tuberosum
Database: MapMan bin assignment (PLAZA 5.0)
Identifier: 20.4.3.4
Parent bin: Cytoskeleton organisation > nuclear dynamics > nuclear shape determination

Genes assigned to this bin (2):
- LOC102595355 (uncharacterized LOC102595355)
- LOC102580037 (uncharacterized protein slp1-like)
